# Exopolysaccharide biosynthesis - Gardnerella piotii
KEGG pathway gpt00543
Organism: Gardnerella piotii (Prokaryotes > Bacteria > Actinomycetota > Gardnerella)
Genes are placed on KEGG's reference pathway by orthology. The organism may not use every step.
Only part of this genome's gene assignments is listed here.
Class: Metabolism > Glycan biosynthesis and metabolism

Extracellular polysaccharides or exopolysaccharides (EPS) are diverse macromolecules synthesized by microorganisms and secreted into the surrounding environment. Major parts of biofilms for bacterial communities are formed by exopolysaccharides, such as colonic acid, alginate, Psl polysaccharide, poly-N-acetyl-glucosamine and vibrio polysaccharide. Other examples of EPSs include amylovoran and stewartan in plant-pathogenic bacteria, as well as industrially used xanthan.

## Genes
- K9E43_00905: undecaprenyl/decaprenyl-phosphate alpha-N-acetylglucosaminyl 1-phosphate transferase [K02851; EC 2.7.8.33, 2.7.8.35]
